Pentose phosphate pathway in Peptoniphilus senegalensis (metagenomic species pangenome msp_1648)
Subsystem of Gut microbiome atlas model msp_1648, a genome-scale metabolic model of Peptoniphilus senegalensis (metagenomic species pangenome msp_1648). It holds 12 reactions.
The model file names no subsystems; reactions are grouped by the subsystem or pathway that their identifiers have in BiGG, VMH, KEGG or MetaCyc, so a group may be only a fragment of its pathway.

1. ATP:D-ribose 5-phosphotransferase (rxn00772), EC 2.7.1.15
   ATP + D-Ribose → ADP + ribose-5-phosphate  (cytosol)

2. ATP:D-ribose-5-phosphate pyrophosphotransferase (rxn00770), EC 2.7.6.1
   ATP + ribose-5-phosphate → AMP + PRPP  (cytosol)

3. D-Ribose 1,5-phosphomutase (rxn00778), EC 5.4.2.2, 5.4.2.7
   Ribose 1-phosphate ⇌ ribose-5-phosphate  (cytosol)

4. 2-Deoxy-D-ribose-5-phosphate acetaldehyde-lyase (rxn00784), EC 4.1.2.4
   deoxyribose-5-phosphate ⇌ Acetaldehyde + Glyceraldehyde3-phosphate  (cytosol)

5. Sedoheptulose-7-phosphate:D-glyceraldehyde-3-phosphate (rxn01200), EC 2.2.1.1
   Glyceraldehyde3-phosphate + Sedoheptulose7-phosphate → ribose-5-phosphate + D-Xylulose5-phosphate  (cytosol)

6. D-Ribulose-5-phosphate 3-epimerase (rxn01116), EC 5.1.3.1
   D-Ribulose5-phosphate ⇌ D-Xylulose5-phosphate  (cytosol)

7. Sedoheptulose-7-phosphate:D-glyceraldehyde-3-phosphate (rxn01333), EC 2.2.1.2
   Glyceraldehyde3-phosphate + Sedoheptulose7-phosphate ⇌ D-fructose-6-phosphate + D-Erythrose4-phosphate  (cytosol)

8. beta-D-Glucose:NAD+ 1-oxoreductase (rxn01108), EC 1.1.1.47
   NAD + beta-D-Glucose ⇌ NADH + H+ + Gluconolactone  (cytosol)

9. beta-D-Glucose:NADP+ 1-oxoreductase (rxn01109), EC 1.1.1.47
   NADP + beta-D-Glucose ⇌ NADPH + H+ + Gluconolactone  (cytosol)

10. ATP:2-dehydro-3-deoxy-D-gluconate 6-phosphotransferase (rxn01123), EC 2.7.1.45
   ATP + 2-keto-3-deoxygluconate → ADP + 2-Keto-3-deoxy-6-phosphogluconate  (cytosol)

11. D-gluconate:NADP+ oxidoreductase (rxn01277), EC 1.1.1.215
   NADPH + H+ + 2-Dehydro-D-gluconate → NADP + GLCN  (cytosol)

12. Deoxyribokinase (rxn01987), EC 2.7.1.15
   ADP + deoxyribose-5-phosphate ⇌ ATP + Thyminose  (cytosol)